# Lipid metabolism > glycerolipid biosynthesis > diacylglycerol > phosphatidate phosphatase (LPP-alpha)

Organism: Anthoceros agrestis
Source: MapMan bin assignment (PLAZA 5.0)

Genes assigned to this bin (2):
- AagrBONN_evm.TU.Sc2ySwM_228.3278
- AagrBONN_evm.TU.Sc2ySwM_228.3875

Identifier: 5.2.2.1
Parent bin: Lipid metabolism > glycerolipid biosynthesis > diacylglycerol
